Inorganic Ion Transport and Metabolism in Actinoplanes globisporus DSM 43857
Subsystem of EMBL GEMs Actinoplanes globisporus DSM 43857, a genome-scale metabolic model of Actinoplanes globisporus DSM 43857. It holds 30 reactions and 29 genes.
The model file names no subsystems; reactions are grouped by the subsystem or pathway that their identifiers have in BiGG, VMH, KEGG or MetaCyc, so a group may be only a fragment of its pathway.

1. Calcium / sodium antiporter (1:1)
   Calcium [cytosol] + Sodium [periplasm] <-> Sodium [cytosol] + Calcium [periplasm]
   Genes: WP_084698903.1

2. Cobalt (Co+2) transport out via proton antiport (periplasm)
   Co2+ [cytosol] + H+ [periplasm] -> H+ [cytosol] + Co2+ [periplasm]
   Genes: WP_020508889.1 or WP_020515649.1 or WP_020515898.1

3. Cuprous Oxidase (Cu+1), EC 1.16.3
   4 Cu+ + 4 H+ + O2 -> 4 Cu2+ + 2 H2O  (periplasm)
   Genes: WP_026205436.1 or WP_026206419.1

4. Glycosyl transferase
   Enterochelin + UDPglucose -> H+ + UDP + Enterobactin monoglycosylated  (cytosol)
   Genes: WP_020513889.1

5. Glycosyl transferase
   UDPglucose + Enterobactin monoglycosylated -> H+ + UDP + Salmochelin-S4  (cytosol)
   Genes: WP_020513889.1

6. FMNH2-dependent monooxygenase, EC 1.14.14.5
   Reduced FMN + Isethionic acid + O2 -> FMN + Glycolaldehyde + H+ + H2O + Sulfite  (cytosol)
   Genes: WP_020514350.1 or WP_020516363.1

7. FMNH2-dependent monooxygenase (methanesulfonate), EC 1.14.14.5
   Reduced FMN + Methanesulfonate + O2 -> Formaldehyde + FMN + H+ + H2O + Sulfite  (cytosol)
   Genes: WP_020514350.1 or WP_020516363.1

8. FMNH2-dependent monooxygenase (ethanesulfonate)
   Ethanesulfonate + Reduced FMN + O2 -> Acetaldehyde + FMN + H+ + H2O + Sulfite  (cytosol)
   Genes: WP_020514350.1 or WP_020516363.1

9. FMNH2-dependent monooxygenase (butanesulfonate), EC 1.14.14.5
   Butanesulfonate + Reduced FMN + O2 -> Butanal + FMN + H+ + H2O + Sulfite  (cytosol)
   Genes: WP_020514350.1 or WP_020516363.1

10. FMNH2-dependent monooxygenase (sulfoacetate)
   Reduced FMN + O2 + Sulfoacetate -> FMN + Glyoxylate + H+ + H2O + Sulfite  (cytosol)
   Genes: WP_020514350.1 or WP_020516363.1

11. Enterochelin transport (secretion periplasm)
   Enterochelin [periplasm] + H+ [periplasm] -> H+ [cytosol] + Enterochelin [extracellular space]
   Genes: WP_020513090.1

12. Magnesium (Mg+2) ABC transporter (ubtake, periplasm), EC 3.6.3.2
   ATP [cytosol] + H2O [cytosol] + Magnesium [periplasm] -> ADP [cytosol] + H+ [cytosol] + Magnesium [cytosol] + Phosphate [cytosol]
   Genes: WP_020509806.1 or WP_020512950.1

13. Sodium proton antiporter (H:NA is 2) (periplasm)
   Sodium [cytosol] + 2 H+ [periplasm] -> 2 H+ [cytosol] + Sodium [periplasm]
   Genes: WP_084699085.1

14. Sodium transport out via proton antiport (cytoplasm to periplasm)
   Sodium [cytosol] + H+ [periplasm] -> H+ [cytosol] + Sodium [periplasm]
   Genes: WP_020515711.1 or WP_026206397.1 or WP_051115414.1

15. Ammonia reversible transport (periplasm)
   Ammonium [periplasm] <-> Ammonium [cytosol]
   Genes: none (spontaneous)

16. Nickle (Ni+2) transport out via proton antiport (periplasm)
   Nickel [cytosol] + H+ [periplasm] -> H+ [cytosol] + Nickel [periplasm]
   Genes: WP_020508889.1 or WP_020515649.1 or WP_020515898.1

17. O2 transport via diffusion (periplasm)
   O2 [periplasm] <-> O2 [cytosol]
   Genes: none (spontaneous)

18. Phosphate reversible transport via symport (periplasm)
   H+ [periplasm] + Phosphate [periplasm] <-> H+ [cytosol] + Phosphate [cytosol]
   Genes: WP_020513079.1

19. Phosphate transport via ABC system (uptake, periplasm), EC 3.6.3.27
   ATP [cytosol] + H2O [cytosol] + Phosphate [periplasm] -> ADP [cytosol] + H+ [cytosol] + 2 Phosphate [cytosol]
   Genes: WP_020510969.1 and WP_020513088.1 and WP_020513090.1 and WP_026206009.1

20. Salmochelin S4 transport secretion periplasm
   H+ [periplasm] + Salmochelin-S4 [periplasm] -> H+ [cytosol] + Salmochelin-S4 [extracellular space]

21. Sulfate transport in via proton symport (periplasm to cytoplasm)
   H+ [periplasm] + Sulfate [periplasm] -> H+ [cytosol] + Sulfate [cytosol]
   Genes: WP_020509319.1

22. Iron (II) transport via ABC system (periplasm)
   ATP [cytosol] + H2O [cytosol] + Fe2+ [periplasm] -> ADP [cytosol] + Fe2+ [cytosol] + H+ [cytosol] + Phosphate [cytosol]
   Genes: WP_020511676.1

23. Iron (Fe+2) transport out via proton antiport (periplasm)
   Fe2+ [cytosol] + H+ [periplasm] -> H+ [cytosol] + Fe2+ [periplasm]
   Genes: WP_020508889.1

24. Ferroxidase, EC 1.16.3.1
   4 Fe2+ + 4 H+ + O2 -> 4 Fe3+ + 2 H2O  (periplasm)
   Genes: WP_026205436.1 or WP_026206419.1

25. Potassium transport in via proton symport (periplasm)
   H+ [periplasm] + Potassium [periplasm] -> H+ [cytosol] + Potassium [cytosol]
   Genes: WP_020511208.1 or WP_020512565.1 or WP_026205985.1

26. Potassium transport out via proton antiport (periplasm)
   Potassium [cytosol] + H+ [periplasm] -> H+ [cytosol] + Potassium [periplasm]
   Genes: WP_020513127.1 or WP_020515711.1 or WP_026206397.1 or WP_051115414.1

27. Manganese (Mn+2) transport out via proton antiport (periplasm)
   Mn2+ [cytosol] + H+ [periplasm] -> H+ [cytosol] + Mn2+ [periplasm]
   Genes: WP_020508889.1 or WP_020515649.1 or WP_020515898.1

28. Manganese Mn2 transport via ABC system periplasm, EC 3.6.3.35
   ATP [cytosol] + H2O [cytosol] + Mn2+ [periplasm] -> ADP [cytosol] + H+ [cytosol] + Mn2+ [cytosol] + Phosphate [cytosol]
   Genes: WP_020512693.1 and WP_020512695.1 and WP_040432640.1

29. Zinc (Zn+2) transport out via proton antiport (periplasm)
   Zinc [cytosol] + H+ [periplasm] -> H+ [cytosol] + Zinc [periplasm]
   Genes: WP_020508889.1 or WP_020515649.1 or WP_020515898.1

30. Zinc (Zn+2) transport via ABC system (periplasm), EC 3.6.3.5
   ATP [cytosol] + H2O [cytosol] + Zinc [periplasm] -> ADP [cytosol] + H+ [cytosol] + Phosphate [cytosol] + Zinc [cytosol]
   Genes: WP_020512693.1 and WP_020512695.1 and WP_040432640.1